EMBL GEMs Bacillus fumarioli NBRC 102428: Fatty Acid Metabolism
Organism: Bacillus fumarioli NBRC 102428
4 reactions.
The model file names no subsystems; reactions are grouped by the subsystem or pathway that their identifiers have in BiGG, VMH, KEGG or MetaCyc, so a group may be only a fragment of its pathway.

reaction | equation | compartment | EC | gene rule | PMID
FAO1: Fatty acid oxidation (tetradecanoate) | ATP + 7 CoA + 6 FAD + 6 H2O + 6 NAD+ + Tetradecanoate (n-C14:0) => 7 Acetyl-CoA + AMP + 6 FADH2 + 6 H+ + 6 NADH + Diphosphate | cytosol | - | - | -
FAO2: Fatty acid oxidation (n-C16:0) | ATP + 8 CoA + 7 FAD + 7 H2O + Hexadecanoate (n-C16:0) + 7 NAD+ => 8 Acetyl-CoA + AMP + 7 FADH2 + 7 H+ + 7 NADH + Diphosphate | cytosol | - | - | -
PLIPA1E180 | H2O + Phosphatidylethanolamine (dioctadecanoyl, n-C18:0) => 2-Acyl-sn-glycero-3-phosphoethanolamine (n-C18:0) + H+ + Octadecanoate (n-C18:0) | cytosol | 3.1.1.32 | - | -
FAS200 | 3 H+ + Malonyl-CoA + 2 NADPH + Octadecanoate (n-C18:0) => CO2 + CoA + H2O + 2 NADP+ + Arachidic acid | cytosol | - | - | -